Sulfur relay system - Pseudomonas tensinigenes
KEGG pathway ptz04122
Organism: Pseudomonas tensinigenes (Prokaryotes > Bacteria > other Gammaproteobacteria > Pseudomonas)
The steps and any description are KEGG's general ones. This genome's genes are matched to them by orthology.
Class: Genetic Information Processing > Folding, sorting and degradation

## Interactions and regulation (reference wiring, genes placed by orthology)
HU718_020980 [iscS]/HU718_024965 [iscS] activates rhdA/HU718_028750 [TST].
HU718_020980 [iscS]/HU718_024965 [iscS] activates tusA/HU718_008005 [tusA].
tusA/HU718_008005 [tusA] activates tusD.
tusD activates tusC and HU718_019115 [tusE].
HU718_019115 [tusE] activates mnmA by binding.
HU718_005935 [moaD] binds HU718_025615 [moeB].
HU718_005935 [moaD] activates moaE.
HU718_020980 [iscS]/HU718_024965 [iscS] activates HU718_025615 [moeB].
tusB activates tusC.
HU718_020980 [iscS]/HU718_024965 [iscS] activates thiI.

## Genes
HU718_020980: aminotransferase class V-fold PLP-dependent enzyme [K04487; EC 2.8.1.7]
HU718_024965: IscS subfamily cysteine desulfurase [K04487; EC 2.8.1.7]
rhdA (HU718_003565): thiosulfate sulfurtransferase [K01011; EC 2.8.1.1, 2.8.1.2]
HU718_028750: sulfurtransferase [K01011; EC 2.8.1.1, 2.8.1.2]
HU718_008005: sulfurtransferase TusA family protein [K04085; EC 2.8.1.-]
tusA (HU718_020865): sulfurtransferase TusA [K04085; EC 2.8.1.-]
tusB (HU718_019110): sulfurtransferase complex subunit TusB [K07237]
tusC (HU718_019105): sulfurtransferase complex subunit TusC [K07236]
tusD (HU718_019100): sulfurtransferase complex subunit TusD [K07235; EC 2.8.1.-]
[EC:2.8.1.-]
HU718_019115: TusE/DsrC/DsvC family sulfur relay protein [K11179; EC 2.8.1.-]
mnmA (HU718_019205): tRNA 2-thiouridine(34) synthase MnmA [K00566; EC 2.8.1.13]
moaE (HU718_005940): molybdopterin synthase catalytic subunit MoaE [K03635; EC 2.8.1.12]
moaA (HU718_018315): GTP 3',8-cyclase MoaA [K03639; EC 4.1.99.22]
HU718_022310: radical SAM protein [K03639; EC 4.1.99.22]
HU718_005935: MoaD/ThiS family protein [K03636]
HU718_025615: molybdopterin-synthase adenylyltransferase MoeB [K21029; EC 2.7.7.80]
moaC (HU718_005930): cyclic pyranopterin monophosphate synthase MoaC [K03637; EC 4.6.1.17]
moaB (HU718_018330): molybdenum cofactor biosynthesis protein [K03638; EC 2.7.7.75]
moaB (HU718_021245): molybdenum cofactor biosynthesis protein [K03638; EC 2.7.7.75]
thiI (HU718_002765): tRNA 4-thiouridine(8) synthase ThiI [K03151; EC 2.8.1.4]
thiS (HU718_028685): sulfur carrier protein ThiS [K03154]
